altered visual phototransduction pathway
Chinchilla lanigera, Rat Genome Database Pathway Ontology annotations

Alterations in the visual phototransduction signaling have been linked to a number conditions such as retinits pigmentosa (RP), Bardet-Biedl syndrome (BBS), macular degeneration and others. More than 200 point mutations in rhodopsin account for ~25% of the autosomal dominant type of RP.

Identifier: PW:0001495
Parent terms: is a visual phototransduction pathway; is a altered photosignal transduction pathway; is a altered vitamin A and metabolites signaling pathway
Evidence codes: ISO sequence orthology

Genes annotated directly (8):
- Rho (rhodopsin): ISO PMID:20212494
- Pde6a (phosphodiesterase 6A): ISO PMID:20212494
- Cngb1 (cyclic nucleotide gated channel subunit beta 1): ISO PMID:20212494
- Pde6g (phosphodiesterase 6G): ISO PMID:20212494
- Sag (S-antigen visual arrestin): ISO PMID:20212494
- Pde6b (phosphodiesterase 6B): ISO PMID:20212494
- Cnga1 (cyclic nucleotide gated channel subunit alpha 1): ISO PMID:20212494
- Guca1b (guanylate cyclase activator 1B): ISO PMID:20212494
